# D-Amino acid metabolism - Segniliparus rotundus
KEGG pathway srt00470
Organism: Segniliparus rotundus (Prokaryotes > Bacteria > Actinomycetota > Segniliparus)
The steps and any description are KEGG's general ones. This genome's genes are matched to them by orthology.
Class: Metabolism > Metabolism of other amino acids

Reactions
  D-Arginine => 5-Guanidino-2-oxopentanoate. D-Arginine + Acceptor + H2O <=> 5-Guanidino-2-oxopentanoate + Ammonia + Reduced acceptor (R11018, EC 1.4.99.6). Catalysed by D-arginine dehydrogenase: Srot_0241.
  D-Arginine => D-Ornithine. D-Arginine + H2O <=> D-Ornithine + Urea (R02458, EC 3.5.3.10). Catalysed by guanidinobutyrase / D-arginase: Srot_2173.
  L-Alanine <=> D-Alanine (R00401, EC 5.1.1.1). Catalysed by alanine racemase: Srot_0353.
  D-Alanine => D-Alanyl-D-alanine. ATP + 2 D-Alanine <=> ADP + Orthophosphate + D-Alanyl-D-alanine (R01150, EC 6.3.2.4). Catalysed by D-alanine-D-alanine ligase: Srot_0990.
  D-Glutamine => D-Glutamate. D-Glutamine + H2O <=> D-Glutamate + Ammonia (R01579, EC 3.5.1.2). Catalysed by phosphoribosylformylglycinamidine synthase subunit PurQ / glutaminase: Srot_2995.
  D-Glutamate => UDP-N-acetylmuramoyl-L-alanyl-D-glutamate. ATP + UDP-N-acetylmuramoyl-L-alanine + D-Glutamate <=> ADP + Orthophosphate + UDP-N-acetylmuramoyl-L-alanyl-D-glutamate (R02783, EC 6.3.2.9). Catalysed by UDP-N-acetylmuramoylalanine--D-glutamate ligase: Srot_2584.
  L-Glutamate <=> D-Glutamate (R00260, EC 5.1.1.3). Catalysed by glutamate racemase: Srot_1531.
  LL-2,6-Diaminoheptanedioate <=> meso-2,6-Diaminoheptanedioate (R02735, EC 5.1.1.7). Catalysed by diaminopimelate epimerase: Srot_0947.
  meso-2,6-Diaminoheptanedioate => L-Lysine. meso-2,6-Diaminoheptanedioate <=> L-Lysine + CO2 (R00451, EC 4.1.1.20). Catalysed by diaminopimelate decarboxylase: Srot_0681, Srot_0776, Srot_1256, Srot_2443.
